# Methane metabolism - Hymenobacter sedentarius
KEGG pathway hyg00680
Organism: Hymenobacter sedentarius (Prokaryotes > Bacteria > Bacteroidota > Hymenobacter)
Projected from a reference pathway through KEGG orthologs, so not all of it need apply to this organism.
Class: Metabolism > Energy metabolism

Coenzyme M biosynthesis (module M00358, partly present)
1. Phosphoenolpyruvate => (2R)-O-Phospho-3-sulfolactate. (2R)-O-Phospho-3-sulfolactate <=> Sulfite + Phosphoenolpyruvate (R07476, EC 4.4.1.19). Catalysed by phosphosulfolactate synthase: AUC43_05885.
2. (2R)-O-Phospho-3-sulfolactate => (2R)-3-Sulfolactate. (2R)-O-Phospho-3-sulfolactate + H2O <=> (2R)-3-Sulfolactate + Orthophosphate (R05789, EC 3.1.3.71). Catalysed by 2-phosphosulfolactate phosphatase: AUC43_10385.
3. (2R)-3-Sulfolactate => 3-Sulfopyruvate. (2R)-3-Sulfolactate + NAD+ <=> 3-Sulfopyruvate + NADH + H+ (R07136, EC 1.1.1.37). Catalysed by malate dehydrogenase: AUC43_19515.
4. 3-Sulfopyruvate => Sulfoacetaldehyde. Reaction R05774. No gene is listed for this step.
5. Sulfoacetaldehyde => Coenzyme M. Reaction R09153. No gene is listed for this step.

Serine biosynthesis, glycerate-3P => serine (module M00020, partly present)
1. 3-Phospho-D-glycerate => 3-Phosphonooxypyruvate. 3-Phospho-D-glycerate + NAD+ <=> 3-Phosphonooxypyruvate + NADH + H+ (R01513, EC 1.1.1.95). Catalysed by D-3-phosphoglycerate dehydrogenase / 2-oxoglutarate reductase: AUC43_10895, AUC43_13470.
2. 3-Phosphonooxypyruvate => O-Phospho-L-serine. O-Phospho-L-serine + 2-Oxoglutarate <=> 3-Phosphonooxypyruvate + L-Glutamate (R04173, EC 2.6.1.52). Catalysed by phosphoserine aminotransferase: AUC43_13330.
3. O-Phospho-L-serine => L-Serine. Reaction R00582. No gene is listed for this step.

Formaldehyde assimilation, xylulose monophosphate pathway (module M00344, partly present)
1. Formaldehyde => Glycerone. Reaction R01440. No gene is listed for this step.
2. Glycerone => Glycerone phosphate. Reaction R01011. No gene is listed for this step.
3. Glycerone phosphate <=> D-Fructose 1,6-bisphosphate. D-Fructose 1,6-bisphosphate <=> Glycerone phosphate + D-Glyceraldehyde 3-phosphate (R01068, EC 4.1.2.13). Catalysed by fructose-bisphosphate aldolase, class II: AUC43_08885; fructose-bisphosphate aldolase, class I: AUC43_09630.
4. D-Fructose 1,6-bisphosphate => D-Fructose 6-phosphate. D-Fructose 1,6-bisphosphate + H2O <=> D-Fructose 6-phosphate + Orthophosphate (R00762, EC 3.1.3.11). Catalysed by fructose-1,6-bisphosphatase I: AUC43_01895, AUC43_13265.

Further reactions
  Glycine => L-Serine. 5,10-Methylenetetrahydrofolate + Glycine + H2O <=> Tetrahydrofolate + L-Serine (R00945, EC 2.1.2.1). Catalysed by glycine hydroxymethyltransferase: glyA (AUC43_05095).
  2-Phospho-D-glycerate <=> Phosphoenolpyruvate. 2-Phospho-D-glycerate <=> Phosphoenolpyruvate + H2O (R00658, EC 4.2.1.11). Catalysed by enolase 1/2/3: eno (AUC43_08110).
  Oxaloacetate => (S)-Malate. (S)-Malate + NAD+ <=> Oxaloacetate + NADH + H+ (R00342, EC 1.1.1.37). Catalysed by malate dehydrogenase: AUC43_19515.
  Acetate <=> Acetyl-CoA. ATP + Acetate + CoA <=> AMP + Diphosphate + Acetyl-CoA (R00235, EC 6.2.1.1). Catalysed by acetyl-CoA synthetase: AUC43_14745.
  D-Fructose 6-phosphate => D-Fructose 1,6-bisphosphate. ATP + D-Fructose 6-phosphate <=> ADP + D-Fructose 1,6-bisphosphate (R00756, EC 2.7.1.11). Catalysed by 6-phosphofructokinase 1: AUC43_18760; 6-phosphofructokinase 2: AUC43_16945.
  L-Serine => 5,10-Methylenetetrahydromethanopterin. L-Serine + 5,6,7,8-Tetrahydromethanopterin <=> 5,10-Methylenetetrahydromethanopterin + Glycine + H2O (R09099, EC 2.1.2.1). Catalysed by glycine hydroxymethyltransferase: glyA.
  2-Phospho-D-glycerate <=> 3-Phospho-D-glycerate (R01518, EC 5.4.2.11, 5.4.2.12). Catalysed by 2,3-bisphosphoglycerate-dependent phosphoglycerate mutase: AUC43_00480; 2,3-bisphosphoglycerate-independent phosphoglycerate mutase: AUC43_03445.
  Pyruvate => Phosphoenolpyruvate. ATP + Pyruvate + H2O <=> AMP + Phosphoenolpyruvate + Orthophosphate (R00199, EC 2.7.9.2). Catalysed by pyruvate, water dikinase: AUC43_17650.
  Formaldehyde => Formate. Formaldehyde + NAD+ + H2O <=> Formate + NADH + H+ (R00604, EC 1.2.1.46). Catalysed by glutathione-independent formaldehyde dehydrogenase: AUC43_13935.
